A KEGG organism pathway
Organism: Mycolicibacterium smegmatis MC2 155 (Prokaryotes > Bacteria > Actinomycetota > Mycolicibacterium)
The steps and any description are KEGG's general ones. This genome's genes are matched to them by orthology.

## Genes
  LJ00_16955: epoxide hydrolase [K21159]
  LJ00_27980: epoxide hydrolase [K21159]
  LJ00_33885: epoxide hydrolase [K21159]

This pathway is Biosynthesis of enediyne antibiotics - Mycolicibacterium smegmatis MC2 155.
KEGG pathway msb01059
Class: Metabolism > Metabolism of terpenoids and polyketides
